Organism: Fragaria vesca
Source: PlantRegMap
Method: promoter motif matches that lie in conserved elements or pass the FunTFBS conservation filter

Targets with a functional binding site (FunTFBS) (153):
gene00735-v1.0-hybrid, gene00806-v1.0-hybrid, gene01326-v1.0-hybrid, gene01400-v1.0-hybrid, gene01492-v1.0-hybrid, gene01593-v1.0-hybrid, gene01626-v1.0-hybrid, gene01667-v1.0-hybrid, gene01715-v1.0-hybrid, gene01769-v1.0-hybrid, gene01896-v1.0-hybrid, gene02093-v1.0-hybrid, gene02387-v1.0-hybrid, gene02450-v1.0-hybrid, gene02470-v1.0-hybrid, gene02485-v1.0-hybrid, gene02486-v1.0-hybrid, gene02558-v1.0-hybrid, gene02616-v1.0-hybrid, gene02684-v1.0-hybrid, gene03626-v1.0-hybrid, gene03668-v1.0-hybrid, gene03979-v1.0-hybrid, gene04197-v1.0-hybrid, gene04306-v1.0-hybrid,
gene04410-v1.0-hybrid, gene04472-v1.0-hybrid, gene04555-v1.0-hybrid, gene04883-v1.0-hybrid, gene04946-v1.0-hybrid, gene04947-v1.0-hybrid, gene05104-v1.0-hybrid, gene05481-v1.0-hybrid, gene05549-v1.0-hybrid, gene05550-v1.0-hybrid, gene06359-v1.0-hybrid, gene06570-v1.0-hybrid, gene06626-v1.0-hybrid, gene06693-v1.0-hybrid, gene06890-v1.0-hybrid, gene07068-v1.0-hybrid, gene07616-v1.0-hybrid, gene07742-v1.0-hybrid, gene07900-v1.0-hybrid, gene08077-v1.0-hybrid, gene08473-v1.0-hybrid, gene08474-v1.0-hybrid, gene08568-v1.0-hybrid, gene08786-v1.0-hybrid, gene08825-v1.0-hybrid,
gene09056-v1.0-hybrid, gene09448-v1.0-hybrid, gene09494-v1.0-hybrid, gene09498-v1.0-hybrid, gene09563-v1.0-hybrid, gene09848-v1.0-hybrid, gene09858-v1.0-hybrid, gene10112-v1.0-hybrid, gene10379-v1.0-hybrid, gene10380-v1.0-hybrid, gene10617-v1.0-hybrid, gene10893-v1.0-hybrid, gene10949-v1.0-hybrid, gene11266-v1.0-hybrid, gene11282-v1.0-hybrid, gene11697-v1.0-hybrid, gene11783-v1.0-hybrid, gene11913-v1.0-hybrid, gene12076-v1.0-hybrid, gene12763-v1.0-hybrid, gene13037-v1.0-hybrid, gene13225-v1.0-hybrid, gene13254-v1.0-hybrid, gene13349-v1.0-hybrid, gene13454-v1.0-hybrid,
gene13456-v1.0-hybrid, gene13826-v1.0-hybrid, gene14546-v1.0-hybrid, gene14806-v1.0-hybrid, gene15458-v1.0-hybrid, gene16040-v1.0-hybrid, gene16509-v1.0-hybrid, gene16572-v1.0-hybrid, gene17041-v1.0-hybrid, gene17366-v1.0-hybrid, gene17424-v1.0-hybrid, gene17506-v1.0-hybrid, gene17569-v1.0-hybrid, gene17938-v1.0-hybrid, gene18087-v1.0-hybrid, gene18670-v1.0-hybrid, gene19027-v1.0-hybrid, gene19254-v1.0-hybrid, gene19376-v1.0-hybrid, gene19490-v1.0-hybrid, gene19590-v1.0-hybrid, gene20240-v1.0-hybrid, gene20255-v1.0-hybrid, gene20505-v1.0-hybrid, gene20600-v1.0-hybrid,
gene20913-v1.0-hybrid, gene20914-v1.0-hybrid, gene20926-v1.0-hybrid, gene20990-v1.0-hybrid, gene21025-v1.0-hybrid, gene21265-v1.0-hybrid, gene21280-v1.0-hybrid, gene21430-v1.0-hybrid, gene21521-v1.0-hybrid, gene22499-v1.0-hybrid, gene22744-v1.0-hybrid, gene23592-v1.0-hybrid, gene24010-v1.0-hybrid, gene24418-v1.0-hybrid, gene24962-v1.0-hybrid, gene25352-v1.0-hybrid, gene25411-v1.0-hybrid, gene25507-v1.0-hybrid, gene25540-v1.0-hybrid, gene25595-v1.0-hybrid, gene25596-v1.0-hybrid, gene25883-v1.0-hybrid, gene25920-v1.0-hybrid, gene26325-v1.0-hybrid, gene26538-v1.0-hybrid,
gene26665-v1.0-hybrid, gene26748-v1.0-hybrid, gene27462-v1.0-hybrid, gene27778-v1.0-hybrid, gene27781-v1.0-hybrid, gene28181-v1.0-hybrid, gene28221-v1.0-hybrid, gene28229-v1.0-hybrid, gene28306-v1.0-hybrid, gene28547-v1.0-hybrid, gene28589-v1.0-hybrid, gene28651-v1.0-hybrid, gene28703-v1.0-hybrid, gene28948-v1.0-hybrid, gene28949-v1.0-hybrid, gene28997-v1.0-hybrid, gene29068-v1.0-hybrid, gene29150-v1.0-hybrid, gene29498-v1.0-hybrid, gene29981-v1.0-hybrid, gene30522-v1.0-hybrid, gene31013-v1.0-hybrid, gene31204-v1.0-hybrid, gene31435-v1.0-hybrid, gene31485-v1.0-hybrid,
gene32677-v1.0-hybrid, gene34159-v1.0-hybrid, gene34637-v1.0-hybrid

Targets with a motif in a conserved element (920):
gene09606-v1.0-hybrid gene15288-v1.0-hybrid gene11440-v1.0-hybrid gene19563-v1.0-hybrid gene18107-v1.0-hybrid gene24095-v1.0-hybrid gene14769-v1.0-hybrid gene26245-v1.0-hybrid gene07970-v1.0-hybrid gene24405-v1.0-hybrid gene28189-v1.0-hybrid gene09067-v1.0-hybrid gene03165-v1.0-hybrid gene01328-v1.0-hybrid gene28315-v1.0-hybrid gene25633-v1.0-hybrid gene15309-v1.0-hybrid gene34912-v1.0-hybrid gene06334-v1.0-hybrid gene14081-v1.0-hybrid gene34580-v1.0-hybrid gene09076-v1.0-hybrid gene05013-v1.0-hybrid gene18696-v1.0-hybrid gene27202-v1.0-hybrid
gene17787-v1.0-hybrid gene14570-v1.0-hybrid gene33942-v1.0-hybrid gene02670-v1.0-hybrid gene05598-v1.0-hybrid gene09248-v1.0-hybrid gene10870-v1.0-hybrid gene11376-v1.0-hybrid gene10855-v1.0-hybrid gene28188-v1.0-hybrid gene09174-v1.0-hybrid gene16058-v1.0-hybrid gene24620-v1.0-hybrid gene24310-v1.0-hybrid gene08301-v1.0-hybrid gene10861-v1.0-hybrid gene26241-v1.0-hybrid gene09478-v1.0-hybrid gene19519-v1.0-hybrid gene09372-v1.0-hybrid gene09542-v1.0-hybrid gene29739-v1.0-hybrid gene13267-v1.0-hybrid gene01033-v1.0-hybrid gene30510-v1.0-hybrid
gene08682-v1.0-hybrid gene13080-v1.0-hybrid gene05765-v1.0-hybrid gene13199-v1.0-hybrid gene11335-v1.0-hybrid gene20736-v1.0-hybrid gene13195-v1.0-hybrid gene23367-v1.0-hybrid gene04186-v1.0-hybrid gene07898-v1.0-hybrid gene26876-v1.0-hybrid gene13177-v1.0-hybrid gene03213-v1.0-hybrid gene01265-v1.0-hybrid gene03717-v1.0-hybrid gene15954-v1.0-hybrid gene29721-v1.0-hybrid gene30727-v1.0-hybrid gene25442-v1.0-hybrid gene03056-v1.0-hybrid gene30850-v1.0-hybrid gene25907-v1.0-hybrid gene27879-v1.0-hybrid gene24362-v1.0-hybrid gene07963-v1.0-hybrid
gene03689-v1.0-hybrid gene29584-v1.0-hybrid gene21644-v1.0-hybrid gene03876-v1.0-hybrid gene31191-v1.0-hybrid gene31270-v1.0-hybrid gene34335-v1.0-hybrid gene08771-v1.0-hybrid gene12058-v1.0-hybrid gene09726-v1.0-hybrid gene10248-v1.0-hybrid gene13513-v1.0-hybrid gene10890-v1.0-hybrid gene11996-v1.0-hybrid gene11788-v1.0-hybrid gene23733-v1.0-hybrid gene22646-v1.0-hybrid gene03756-v1.0-hybrid gene15221-v1.0-hybrid gene10056-v1.0-hybrid gene17711-v1.0-hybrid gene29701-v1.0-hybrid gene13078-v1.0-hybrid gene23878-v1.0-hybrid gene19750-v1.0-hybrid
gene30201-v1.0-hybrid gene32516-v1.0-hybrid gene26958-v1.0-hybrid gene10962-v1.0-hybrid gene32338-v1.0-hybrid gene25490-v1.0-hybrid gene32089-v1.0-hybrid gene23549-v1.0-hybrid gene15994-v1.0-hybrid gene08741-v1.0-hybrid gene12352-v1.0-hybrid gene29460-v1.0-hybrid gene29450-v1.0-hybrid gene00598-v1.0-hybrid gene01900-v1.0-hybrid gene27871-v1.0-hybrid gene15728-v1.0-hybrid gene24679-v1.0-hybrid gene31985-v1.0-hybrid gene05358-v1.0-hybrid gene08695-v1.0-hybrid gene15124-v1.0-hybrid gene11086-v1.0-hybrid gene11618-v1.0-hybrid gene32409-v1.0-hybrid
gene12688-v1.0-hybrid gene08049-v1.0-hybrid gene18979-v1.0-hybrid gene24744-v1.0-hybrid gene23720-v1.0-hybrid gene31111-v1.0-hybrid gene12529-v1.0-hybrid gene01569-v1.0-hybrid gene06115-v1.0-hybrid gene30370-v1.0-hybrid gene18508-v1.0-hybrid gene03279-v1.0-hybrid gene31087-v1.0-hybrid gene02384-v1.0-hybrid gene19447-v1.0-hybrid gene29738-v1.0-hybrid gene18348-v1.0-hybrid gene20461-v1.0-hybrid gene30229-v1.0-hybrid gene03575-v1.0-hybrid gene29043-v1.0-hybrid gene31084-v1.0-hybrid gene30204-v1.0-hybrid gene24369-v1.0-hybrid gene30053-v1.0-hybrid
gene14537-v1.0-hybrid gene13904-v1.0-hybrid gene03362-v1.0-hybrid gene07415-v1.0-hybrid gene23973-v1.0-hybrid gene18431-v1.0-hybrid gene22427-v1.0-hybrid gene13790-v1.0-hybrid gene16994-v1.0-hybrid gene11845-v1.0-hybrid gene29864-v1.0-hybrid gene15169-v1.0-hybrid gene02236-v1.0-hybrid gene03647-v1.0-hybrid gene25139-v1.0-hybrid gene16683-v1.0-hybrid gene21247-v1.0-hybrid gene05024-v1.0-hybrid gene06588-v1.0-hybrid gene08430-v1.0-hybrid gene28343-v1.0-hybrid gene31556-v1.0-hybrid gene01282-v1.0-hybrid gene26647-v1.0-hybrid gene32332-v1.0-hybrid
gene22809-v1.0-hybrid gene18626-v1.0-hybrid gene19157-v1.0-hybrid gene07687-v1.0-hybrid gene14564-v1.0-hybrid gene32083-v1.0-hybrid gene06871-v1.0-hybrid gene09102-v1.0-hybrid gene16157-v1.0-hybrid gene22205-v1.0-hybrid gene15142-v1.0-hybrid gene10038-v1.0-hybrid gene04840-v1.0-hybrid gene10508-v1.0-hybrid gene20992-v1.0-hybrid gene05275-v1.0-hybrid gene31212-v1.0-hybrid gene21195-v1.0-hybrid gene19226-v1.0-hybrid gene09384-v1.0-hybrid gene24174-v1.0-hybrid gene18214-v1.0-hybrid gene22409-v1.0-hybrid gene20799-v1.0-hybrid gene19891-v1.0-hybrid
gene11383-v1.0-hybrid gene27209-v1.0-hybrid gene31856-v1.0-hybrid gene25785-v1.0-hybrid gene08349-v1.0-hybrid gene28208-v1.0-hybrid gene26733-v1.0-hybrid gene19887-v1.0-hybrid gene02257-v1.0-hybrid gene11483-v1.0-hybrid gene20462-v1.0-hybrid gene32051-v1.0-hybrid gene24994-v1.0-hybrid gene00732-v1.0-hybrid gene09015-v1.0-hybrid gene21761-v1.0-hybrid gene15420-v1.0-hybrid gene16798-v1.0-hybrid gene14439-v1.0-hybrid gene07997-v1.0-hybrid gene00628-v1.0-hybrid gene00641-v1.0-hybrid gene24032-v1.0-hybrid gene06018-v1.0-hybrid gene07968-v1.0-hybrid
gene11030-v1.0-hybrid gene16984-v1.0-hybrid gene34140-v1.0-hybrid gene08785-v1.0-hybrid gene03276-v1.0-hybrid gene20864-v1.0-hybrid gene14194-v1.0-hybrid gene16425-v1.0-hybrid gene28947-v1.0-hybrid gene31297-v1.0-hybrid gene31984-v1.0-hybrid gene00117-v1.0-hybrid gene23657-v1.0-hybrid gene26285-v1.0-hybrid gene15990-v1.0-hybrid gene11942-v1.0-hybrid gene30285-v1.0-hybrid gene11375-v1.0-hybrid gene21782-v1.0-hybrid gene08075-v1.0-hybrid gene02689-v1.0-hybrid gene16990-v1.0-hybrid gene30681-v1.0-hybrid gene10854-v1.0-hybrid gene08917-v1.0-hybrid
gene22003-v1.0-hybrid gene17835-v1.0-hybrid gene01163-v1.0-hybrid gene30367-v1.0-hybrid gene21431-v1.0-hybrid gene05163-v1.0-hybrid gene11222-v1.0-hybrid gene14288-v1.0-hybrid gene32599-v1.0-hybrid gene32597-v1.0-hybrid gene03278-v1.0-hybrid gene30893-v1.0-hybrid gene24425-v1.0-hybrid gene28516-v1.0-hybrid gene18425-v1.0-hybrid gene15487-v1.0-hybrid gene24632-v1.0-hybrid gene15620-v1.0-hybrid gene01263-v1.0-hybrid gene30489-v1.0-hybrid gene06719-v1.0-hybrid gene16314-v1.0-hybrid gene23111-v1.0-hybrid gene17405-v1.0-hybrid gene23995-v1.0-hybrid
gene17277-v1.0-hybrid gene16777-v1.0-hybrid gene21367-v1.0-hybrid gene14913-v1.0-hybrid gene15222-v1.0-hybrid gene14691-v1.0-hybrid gene14808-v1.0-hybrid gene09805-v1.0-hybrid gene06696-v1.0-hybrid gene14424-v1.0-hybrid gene08599-v1.0-hybrid gene07628-v1.0-hybrid gene05836-v1.0-hybrid gene11286-v1.0-hybrid gene13176-v1.0-hybrid gene01869-v1.0-hybrid gene11750-v1.0-hybrid gene05768-v1.0-hybrid gene07892-v1.0-hybrid gene17114-v1.0-hybrid gene30834-v1.0-hybrid gene29451-v1.0-hybrid gene26643-v1.0-hybrid gene30511-v1.0-hybrid gene22692-v1.0-hybrid
gene18144-v1.0-hybrid gene23468-v1.0-hybrid gene26055-v1.0-hybrid gene18861-v1.0-hybrid gene29569-v1.0-hybrid gene11714-v1.0-hybrid gene13173-v1.0-hybrid gene20651-v1.0-hybrid gene03548-v1.0-hybrid gene30382-v1.0-hybrid gene29711-v1.0-hybrid gene28552-v1.0-hybrid gene08293-v1.0-hybrid gene34429-v1.0-hybrid gene31853-v1.0-hybrid gene03690-v1.0-hybrid gene05076-v1.0-hybrid gene25786-v1.0-hybrid gene14924-v1.0-hybrid gene21343-v1.0-hybrid gene27102-v1.0-hybrid gene01383-v1.0-hybrid gene23256-v1.0-hybrid gene09436-v1.0-hybrid gene08730-v1.0-hybrid
gene11976-v1.0-hybrid gene24689-v1.0-hybrid gene13998-v1.0-hybrid gene08502-v1.0-hybrid gene31794-v1.0-hybrid gene05923-v1.0-hybrid gene21590-v1.0-hybrid gene10849-v1.0-hybrid gene22755-v1.0-hybrid gene00602-v1.0-hybrid gene08991-v1.0-hybrid gene03862-v1.0-hybrid gene09525-v1.0-hybrid gene09209-v1.0-hybrid gene01546-v1.0-hybrid gene16505-v1.0-hybrid gene13903-v1.0-hybrid gene27722-v1.0-hybrid gene18083-v1.0-hybrid gene34898-v1.0-hybrid gene20859-v1.0-hybrid gene30456-v1.0-hybrid gene15338-v1.0-hybrid gene20966-v1.0-hybrid gene03845-v1.0-hybrid
gene32303-v1.0-hybrid gene23197-v1.0-hybrid gene02228-v1.0-hybrid gene22058-v1.0-hybrid gene13420-v1.0-hybrid gene31845-v1.0-hybrid gene14994-v1.0-hybrid gene12578-v1.0-hybrid gene12454-v1.0-hybrid gene20251-v1.0-hybrid gene30882-v1.0-hybrid gene19158-v1.0-hybrid gene13722-v1.0-hybrid gene15051-v1.0-hybrid gene11300-v1.0-hybrid gene03563-v1.0-hybrid gene07931-v1.0-hybrid gene22202-v1.0-hybrid gene12269-v1.0-hybrid gene27750-v1.0-hybrid gene07328-v1.0-hybrid gene15651-v1.0-hybrid gene25122-v1.0-hybrid gene24024-v1.0-hybrid gene00561-v1.0-hybrid
gene05837-v1.0-hybrid gene05698-v1.0-hybrid gene04433-v1.0-hybrid gene16676-v1.0-hybrid gene20921-v1.0-hybrid gene08542-v1.0-hybrid gene30261-v1.0-hybrid gene11422-v1.0-hybrid gene14160-v1.0-hybrid gene03179-v1.0-hybrid gene17975-v1.0-hybrid gene11761-v1.0-hybrid gene29851-v1.0-hybrid gene16168-v1.0-hybrid gene32657-v1.0-hybrid gene31987-v1.0-hybrid gene15035-v1.0-hybrid gene12051-v1.0-hybrid gene09397-v1.0-hybrid gene05693-v1.0-hybrid gene04941-v1.0-hybrid gene14787-v1.0-hybrid gene14021-v1.0-hybrid gene16091-v1.0-hybrid gene16494-v1.0-hybrid
gene28222-v1.0-hybrid gene01394-v1.0-hybrid gene27738-v1.0-hybrid gene09338-v1.0-hybrid gene27599-v1.0-hybrid gene18387-v1.0-hybrid gene21620-v1.0-hybrid gene10601-v1.0-hybrid gene15289-v1.0-hybrid gene25729-v1.0-hybrid gene14474-v1.0-hybrid gene34788-v1.0-hybrid gene23174-v1.0-hybrid gene07488-v1.0-hybrid gene23871-v1.0-hybrid gene00692-v1.0-hybrid gene27886-v1.0-hybrid gene03695-v1.0-hybrid gene13266-v1.0-hybrid gene21169-v1.0-hybrid gene34391-v1.0-hybrid gene00274-v1.0-hybrid gene03913-v1.0-hybrid gene29671-v1.0-hybrid gene01186-v1.0-hybrid
gene02694-v1.0-hybrid gene18274-v1.0-hybrid gene19634-v1.0-hybrid gene20793-v1.0-hybrid gene10174-v1.0-hybrid gene26909-v1.0-hybrid gene23530-v1.0-hybrid gene01630-v1.0-hybrid gene00230-v1.0-hybrid gene24054-v1.0-hybrid gene26015-v1.0-hybrid gene15747-v1.0-hybrid gene30273-v1.0-hybrid gene04372-v1.0-hybrid gene16362-v1.0-hybrid gene16244-v1.0-hybrid gene15536-v1.0-hybrid gene09755-v1.0-hybrid gene07556-v1.0-hybrid gene03493-v1.0-hybrid gene04385-v1.0-hybrid gene25027-v1.0-hybrid gene26955-v1.0-hybrid gene24619-v1.0-hybrid gene04481-v1.0-hybrid
gene19865-v1.0-hybrid gene12838-v1.0-hybrid gene30306-v1.0-hybrid gene09578-v1.0-hybrid gene18145-v1.0-hybrid gene30875-v1.0-hybrid gene01361-v1.0-hybrid gene06384-v1.0-hybrid gene26440-v1.0-hybrid gene04896-v1.0-hybrid gene12044-v1.0-hybrid gene10487-v1.0-hybrid gene16057-v1.0-hybrid gene26333-v1.0-hybrid gene19573-v1.0-hybrid gene29614-v1.0-hybrid gene08302-v1.0-hybrid gene26337-v1.0-hybrid gene07939-v1.0-hybrid gene23760-v1.0-hybrid gene28594-v1.0-hybrid gene19583-v1.0-hybrid gene04414-v1.0-hybrid gene21532-v1.0-hybrid gene20860-v1.0-hybrid
gene14669-v1.0-hybrid gene23863-v1.0-hybrid gene29062-v1.0-hybrid gene26562-v1.0-hybrid gene09020-v1.0-hybrid gene27194-v1.0-hybrid gene14157-v1.0-hybrid gene11045-v1.0-hybrid gene04538-v1.0-hybrid gene04857-v1.0-hybrid gene32199-v1.0-hybrid gene24433-v1.0-hybrid gene17646-v1.0-hybrid gene24407-v1.0-hybrid gene20979-v1.0-hybrid gene08600-v1.0-hybrid gene28333-v1.0-hybrid gene14710-v1.0-hybrid gene31023-v1.0-hybrid gene12346-v1.0-hybrid gene05174-v1.0-hybrid gene14123-v1.0-hybrid gene09366-v1.0-hybrid gene23253-v1.0-hybrid gene17124-v1.0-hybrid
gene19588-v1.0-hybrid gene26054-v1.0-hybrid gene11298-v1.0-hybrid gene07504-v1.0-hybrid gene09646-v1.0-hybrid gene11389-v1.0-hybrid gene02447-v1.0-hybrid gene13895-v1.0-hybrid gene17879-v1.0-hybrid gene24044-v1.0-hybrid gene26950-v1.0-hybrid gene26786-v1.0-hybrid gene03653-v1.0-hybrid gene04480-v1.0-hybrid gene32412-v1.0-hybrid gene23660-v1.0-hybrid gene24277-v1.0-hybrid gene21597-v1.0-hybrid gene23876-v1.0-hybrid gene13632-v1.0-hybrid gene28321-v1.0-hybrid gene10533-v1.0-hybrid gene29097-v1.0-hybrid gene09433-v1.0-hybrid gene11400-v1.0-hybrid
gene08720-v1.0-hybrid gene10243-v1.0-hybrid gene10107-v1.0-hybrid gene26956-v1.0-hybrid gene00876-v1.0-hybrid gene28330-v1.0-hybrid gene01395-v1.0-hybrid gene07978-v1.0-hybrid gene19994-v1.0-hybrid gene02308-v1.0-hybrid gene04392-v1.0-hybrid gene07912-v1.0-hybrid gene11555-v1.0-hybrid gene31491-v1.0-hybrid gene08962-v1.0-hybrid gene08511-v1.0-hybrid gene08268-v1.0-hybrid gene25099-v1.0-hybrid gene06451-v1.0-hybrid gene02700-v1.0-hybrid gene00539-v1.0-hybrid gene24880-v1.0-hybrid gene24631-v1.0-hybrid gene29092-v1.0-hybrid gene23980-v1.0-hybrid
gene03187-v1.0-hybrid gene26297-v1.0-hybrid gene08770-v1.0-hybrid gene34695-v1.0-hybrid gene14668-v1.0-hybrid gene26124-v1.0-hybrid gene08737-v1.0-hybrid gene28838-v1.0-hybrid gene15240-v1.0-hybrid gene13166-v1.0-hybrid gene05110-v1.0-hybrid gene09101-v1.0-hybrid gene27809-v1.0-hybrid gene03763-v1.0-hybrid gene22945-v1.0-hybrid gene20075-v1.0-hybrid gene01669-v1.0-hybrid gene18778-v1.0-hybrid gene10624-v1.0-hybrid gene26478-v1.0-hybrid gene31643-v1.0-hybrid gene10576-v1.0-hybrid gene03916-v1.0-hybrid gene21570-v1.0-hybrid gene10606-v1.0-hybrid
gene18681-v1.0-hybrid gene15510-v1.0-hybrid gene06643-v1.0-hybrid gene23717-v1.0-hybrid gene16806-v1.0-hybrid gene22075-v1.0-hybrid gene30665-v1.0-hybrid gene02142-v1.0-hybrid gene12645-v1.0-hybrid gene08227-v1.0-hybrid gene10081-v1.0-hybrid gene08265-v1.0-hybrid gene22295-v1.0-hybrid gene14901-v1.0-hybrid gene25276-v1.0-hybrid gene26865-v1.0-hybrid gene24654-v1.0-hybrid gene30766-v1.0-hybrid gene27474-v1.0-hybrid gene17076-v1.0-hybrid gene18755-v1.0-hybrid gene25797-v1.0-hybrid gene07688-v1.0-hybrid gene21770-v1.0-hybrid gene30179-v1.0-hybrid
gene24324-v1.0-hybrid gene01803-v1.0-hybrid gene28603-v1.0-hybrid gene09811-v1.0-hybrid gene26422-v1.0-hybrid gene08632-v1.0-hybrid gene11625-v1.0-hybrid gene21705-v1.0-hybrid gene20832-v1.0-hybrid gene11840-v1.0-hybrid gene30914-v1.0-hybrid gene06063-v1.0-hybrid gene08519-v1.0-hybrid gene14240-v1.0-hybrid gene02045-v1.0-hybrid gene30747-v1.0-hybrid gene05093-v1.0-hybrid gene06418-v1.0-hybrid gene05978-v1.0-hybrid gene28268-v1.0-hybrid gene19710-v1.0-hybrid gene25152-v1.0-hybrid gene19580-v1.0-hybrid gene31679-v1.0-hybrid gene08238-v1.0-hybrid
gene18188-v1.0-hybrid gene11124-v1.0-hybrid gene31086-v1.0-hybrid gene10138-v1.0-hybrid gene32527-v1.0-hybrid gene11791-v1.0-hybrid gene28605-v1.0-hybrid gene14709-v1.0-hybrid gene33888-v1.0-hybrid gene07703-v1.0-hybrid gene30622-v1.0-hybrid gene16194-v1.0-hybrid gene04305-v1.0-hybrid gene17613-v1.0-hybrid gene08371-v1.0-hybrid gene24882-v1.0-hybrid gene31759-v1.0-hybrid gene26714-v1.0-hybrid gene10630-v1.0-hybrid gene20154-v1.0-hybrid gene01953-v1.0-hybrid gene12685-v1.0-hybrid gene28735-v1.0-hybrid gene15603-v1.0-hybrid gene08948-v1.0-hybrid
gene28701-v1.0-hybrid gene21418-v1.0-hybrid gene15152-v1.0-hybrid gene17862-v1.0-hybrid gene09239-v1.0-hybrid gene08048-v1.0-hybrid gene24035-v1.0-hybrid gene30915-v1.0-hybrid gene14239-v1.0-hybrid gene06510-v1.0-hybrid gene20296-v1.0-hybrid gene26423-v1.0-hybrid gene08415-v1.0-hybrid gene12793-v1.0-hybrid gene03445-v1.0-hybrid gene06142-v1.0-hybrid gene31205-v1.0-hybrid gene18343-v1.0-hybrid gene18831-v1.0-hybrid gene21395-v1.0-hybrid gene11224-v1.0-hybrid gene11313-v1.0-hybrid gene22903-v1.0-hybrid gene25809-v1.0-hybrid gene24732-v1.0-hybrid
gene20965-v1.0-hybrid gene19476-v1.0-hybrid gene04790-v1.0-hybrid gene06348-v1.0-hybrid gene03915-v1.0-hybrid gene22036-v1.0-hybrid gene24056-v1.0-hybrid gene30909-v1.0-hybrid gene03403-v1.0-hybrid gene15779-v1.0-hybrid gene21168-v1.0-hybrid gene34841-v1.0-hybrid gene30928-v1.0-hybrid gene12054-v1.0-hybrid gene29463-v1.0-hybrid gene05781-v1.0-hybrid gene19444-v1.0-hybrid gene04260-v1.0-hybrid gene03069-v1.0-hybrid gene27851-v1.0-hybrid gene31150-v1.0-hybrid gene26398-v1.0-hybrid gene03708-v1.0-hybrid gene29814-v1.0-hybrid gene26787-v1.0-hybrid
gene12528-v1.0-hybrid gene17861-v1.0-hybrid gene06133-v1.0-hybrid gene11992-v1.0-hybrid gene21963-v1.0-hybrid gene16695-v1.0-hybrid gene13022-v1.0-hybrid gene14630-v1.0-hybrid gene05400-v1.0-hybrid gene19486-v1.0-hybrid gene01041-v1.0-hybrid gene12518-v1.0-hybrid gene11505-v1.0-hybrid gene27060-v1.0-hybrid gene16497-v1.0-hybrid gene21733-v1.0-hybrid gene23516-v1.0-hybrid gene31825-v1.0-hybrid gene12479-v1.0-hybrid gene08416-v1.0-hybrid gene30796-v1.0-hybrid gene20534-v1.0-hybrid gene12762-v1.0-hybrid gene29729-v1.0-hybrid gene30039-v1.0-hybrid
gene11777-v1.0-hybrid gene20329-v1.0-hybrid gene13925-v1.0-hybrid gene06068-v1.0-hybrid gene20037-v1.0-hybrid gene01205-v1.0-hybrid gene21064-v1.0-hybrid gene03597-v1.0-hybrid gene18253-v1.0-hybrid gene19922-v1.0-hybrid gene11572-v1.0-hybrid gene17018-v1.0-hybrid gene00545-v1.0-hybrid gene05304-v1.0-hybrid gene01283-v1.0-hybrid gene02388-v1.0-hybrid gene09862-v1.0-hybrid gene26842-v1.0-hybrid gene29702-v1.0-hybrid gene19225-v1.0-hybrid gene15315-v1.0-hybrid gene10558-v1.0-hybrid gene03703-v1.0-hybrid gene27454-v1.0-hybrid gene23663-v1.0-hybrid
gene21741-v1.0-hybrid gene13305-v1.0-hybrid gene35016-v1.0-hybrid gene18103-v1.0-hybrid gene13611-v1.0-hybrid gene07865-v1.0-hybrid gene09435-v1.0-hybrid gene16517-v1.0-hybrid gene27561-v1.0-hybrid gene25643-v1.0-hybrid gene04420-v1.0-hybrid gene00866-v1.0-hybrid gene32457-v1.0-hybrid gene13211-v1.0-hybrid gene00583-v1.0-hybrid gene23431-v1.0-hybrid gene06318-v1.0-hybrid gene09922-v1.0-hybrid gene23515-v1.0-hybrid gene12731-v1.0-hybrid gene16968-v1.0-hybrid gene31427-v1.0-hybrid gene32129-v1.0-hybrid gene30526-v1.0-hybrid gene23903-v1.0-hybrid
gene15485-v1.0-hybrid gene21415-v1.0-hybrid gene24096-v1.0-hybrid gene03863-v1.0-hybrid gene10130-v1.0-hybrid gene11299-v1.0-hybrid gene15016-v1.0-hybrid gene24932-v1.0-hybrid gene09932-v1.0-hybrid gene29438-v1.0-hybrid gene31579-v1.0-hybrid gene28415-v1.0-hybrid gene17278-v1.0-hybrid gene14171-v1.0-hybrid gene11263-v1.0-hybrid gene04185-v1.0-hybrid gene11093-v1.0-hybrid gene11021-v1.0-hybrid gene34377-v1.0-hybrid gene03639-v1.0-hybrid gene26546-v1.0-hybrid gene08592-v1.0-hybrid gene24474-v1.0-hybrid gene23920-v1.0-hybrid gene30426-v1.0-hybrid
gene27864-v1.0-hybrid gene25305-v1.0-hybrid gene03793-v1.0-hybrid gene13299-v1.0-hybrid gene12492-v1.0-hybrid gene32379-v1.0-hybrid gene04271-v1.0-hybrid gene11610-v1.0-hybrid gene14894-v1.0-hybrid gene22004-v1.0-hybrid gene30406-v1.0-hybrid gene22384-v1.0-hybrid gene10853-v1.0-hybrid gene02498-v1.0-hybrid gene12400-v1.0-hybrid gene18326-v1.0-hybrid gene16029-v1.0-hybrid gene24894-v1.0-hybrid gene05924-v1.0-hybrid gene26190-v1.0-hybrid gene11769-v1.0-hybrid gene20375-v1.0-hybrid gene14936-v1.0-hybrid gene26519-v1.0-hybrid gene19706-v1.0-hybrid
gene20693-v1.0-hybrid gene21194-v1.0-hybrid gene16789-v1.0-hybrid gene02672-v1.0-hybrid gene32690-v1.0-hybrid gene28180-v1.0-hybrid gene21213-v1.0-hybrid gene11762-v1.0-hybrid gene11995-v1.0-hybrid gene24272-v1.0-hybrid gene29218-v1.0-hybrid gene22500-v1.0-hybrid gene10960-v1.0-hybrid gene20730-v1.0-hybrid gene00261-v1.0-hybrid gene14915-v1.0-hybrid gene03969-v1.0-hybrid gene25579-v1.0-hybrid gene29654-v1.0-hybrid gene08322-v1.0-hybrid gene27510-v1.0-hybrid gene25656-v1.0-hybrid gene31428-v1.0-hybrid gene03729-v1.0-hybrid gene15168-v1.0-hybrid
gene13412-v1.0-hybrid gene28471-v1.0-hybrid gene13762-v1.0-hybrid gene15987-v1.0-hybrid gene33878-v1.0-hybrid gene12593-v1.0-hybrid gene11256-v1.0-hybrid gene22034-v1.0-hybrid gene25718-v1.0-hybrid gene04894-v1.0-hybrid gene06114-v1.0-hybrid gene02046-v1.0-hybrid gene24490-v1.0-hybrid gene24665-v1.0-hybrid gene08489-v1.0-hybrid gene23544-v1.0-hybrid gene03917-v1.0-hybrid gene18482-v1.0-hybrid gene03888-v1.0-hybrid gene16780-v1.0-hybrid gene10536-v1.0-hybrid gene22410-v1.0-hybrid gene01890-v1.0-hybrid gene26866-v1.0-hybrid gene11482-v1.0-hybrid
gene01761-v1.0-hybrid gene14440-v1.0-hybrid gene34972-v1.0-hybrid gene25161-v1.0-hybrid gene08580-v1.0-hybrid gene00472-v1.0-hybrid gene16273-v1.0-hybrid gene09385-v1.0-hybrid gene23352-v1.0-hybrid gene18637-v1.0-hybrid gene12511-v1.0-hybrid gene02355-v1.0-hybrid gene29850-v1.0-hybrid gene09051-v1.0-hybrid gene08652-v1.0-hybrid gene02575-v1.0-hybrid gene00881-v1.0-hybrid gene15537-v1.0-hybrid gene17888-v1.0-hybrid gene28351-v1.0-hybrid gene23961-v1.0-hybrid gene31820-v1.0-hybrid gene08000-v1.0-hybrid gene07930-v1.0-hybrid gene23252-v1.0-hybrid
gene00540-v1.0-hybrid gene30860-v1.0-hybrid gene28656-v1.0-hybrid gene08448-v1.0-hybrid gene31841-v1.0-hybrid gene31192-v1.0-hybrid gene28393-v1.0-hybrid gene10457-v1.0-hybrid gene28151-v1.0-hybrid gene29283-v1.0-hybrid gene03406-v1.0-hybrid gene22529-v1.0-hybrid gene15334-v1.0-hybrid gene25796-v1.0-hybrid gene26130-v1.0-hybrid gene13953-v1.0-hybrid gene30694-v1.0-hybrid gene16338-v1.0-hybrid gene01612-v1.0-hybrid gene34745-v1.0-hybrid

Regulon: gene05448-v1.0-hybrid targets
